# Protein biosynthesis > organelle machinery > mitochondrial ribosome > small ribosomal subunit proteome > component mtRPS18

Organism: Solanum tuberosum
Source: MapMan bin assignment (PLAZA 5.0)

Genes assigned to this bin (2):
- LOC102595364 (uncharacterized LOC102595364)
- PGSC0003DMG400016288

Identifier: 17.7.1.2.16
Parent bin: Protein biosynthesis > organelle machinery > mitochondrial ribosome > small ribosomal subunit proteome
